# Cornified envelope formation - Biomphalaria glabrata (bloodfluke planorb)
KEGG pathway bgt04382
Organism: Biomphalaria glabrata (bloodfluke planorb) (Eukaryotes > Animals > other Protostomes > Mollusks)
Derived from the reference map by orthology, which does not show that the pathway is active here.
Only part of this genome's gene assignments is listed here.
Class: Organismal Systems > Development and regeneration

## Genes
106062380: ceramide glucosyltransferase-B-like [K00720; EC 2.4.1.80]
106062418: ceramide glucosyltransferase-B-like [K00720; EC 2.4.1.80]
106079726: glucosylceramidase [K01201; EC 3.2.1.45]
106059132: furin [K01349; EC 3.4.21.75]
106070600: furin [K01349; EC 3.4.21.75]
106062960: calpain-12-like [K01367; EC 3.4.22.52]
106071970: histidine ammonia-lyase [K01745; EC 4.3.1.3]
106073882: serine\/threonine-protein phosphatase 2A 65 kDa regulatory subunit A alpha isoform-like isoform X1 [K03456]
106073396: serine\/threonine-protein phosphatase 2A 55 kDa regulatory subunit B beta isoform-like isoform X1 [K04354]
106058733: serine\/threonine-protein phosphatase 2A catalytic subunit beta isoform [K04382; EC 3.1.3.16]
106075787: serine\/threonine-protein phosphatase 2A catalytic subunit beta isoform-like [K04382; EC 3.1.3.16]
106054004: caspase 14 [K04401; EC 3.4.22.-]
106073603: 3-dehydrosphinganine reductase [K04708; EC 1.1.1.102]
106051973: hemocyte protein-glutamine gamma-glutamyltransferase-like isoform X1 [K05619; EC 2.3.2.13]
106077984: tight junction protein 1 [K05701]
106055203: uncharacterized protein LOC106055203 [K06087]
106078870: uncharacterized protein LOC106078870 [K06087]
106078872: uncharacterized protein LOC106078872 [K06087]
106057173: collagen alpha-2(IV) chain-like [K06237]
106057174: collagen alpha-1(IV) chain-like [K06237]
106073418: uncharacterized protein LOC106073418 [K06237]
106073686: laminin, alpha 3/5 [K06240]
106077849: arachidonate 12-lipoxygenase (R-type) [K08021; EC 1.13.11.-]
106071427: proprotein convertase subtilisin/kexin type 6 [K08672; EC 3.4.21.-]
106056484: long-chain fatty acid transport protein 4-like [K08745; EC 6.2.1.-]
106062435: elongation of very long chain fatty acids protein 2-like [K10249; EC 2.3.1.199]
106062719: elongation of very long chain fatty acids protein 4-like [K10249; EC 2.3.1.199]
106064359: elongation of very long chain fatty acids protein 4-like [K10249; EC 2.3.1.199]
106064582: elongation of very long chain fatty acids protein 7-like isoform X1 [K10249; EC 2.3.1.199]
106064970: dystonin [K10382]
106071514: serine\/threonine-protein phosphatase 2A regulatory subunit B'' subunit beta-like [K11583]
106077279: serine\/threonine-protein phosphatase 2A regulatory subunit B'' subunit gamma-like [K11583]
106056848: serine\/threonine-protein phosphatase 2A 56 kDa regulatory subunit gamma isoform-like isoform X1 [K11584]
106078840: serine\/threonine-protein phosphatase 2A 56 kDa regulatory subunit epsilon isoform-like [K11584]
106066526: non-lysosomal glucosylceramidase [K17108; EC 3.2.1.45]
106074897: very-long-chain ceramide synthase / ultra-long-chain ceramide synthase [K24622; EC 2.3.1.297, 2.3.1.298]
106061710: kazrin [K28344]
